MapMan bin: Protein biosynthesis > translation initiation > Pre-Initiation Complex (PIC) module > eIF3 mRNA-to-PIC binding complex > component eIF3b
Species: Citrus clementina
Database: MapMan bin assignment (PLAZA 5.0)
Identifier: 17.4.1.3.2
Parent bin: Protein biosynthesis > translation initiation > Pre-Initiation Complex (PIC) module > eIF3 mRNA-to-PIC binding complex

Genes assigned to this bin (1):
- LOC18054230 (eukaryotic translation initiation factor 3 subunit B)
